# Glycerolipid metabolism - Paenibacillus bovis
KEGG pathway pbv00561
Organism: Paenibacillus bovis (Prokaryotes > Bacteria > Bacilli > Paenibacillus)
Genes are placed on KEGG's reference pathway by orthology. The organism may not use every step.
Class: Metabolism > Lipid metabolism

[Acylglycerol degradation (module M00098, partly present)]
Step 1: Triacylglycerol => 1,2-Diacyl-sn-glycerol. Triacylglycerol + H2O <=> 1,2-Diacyl-sn-glycerol + Fatty acid (R02250, EC 3.1.1.3). Catalysed by triacylglycerol lipase: AR543_04045.
Step 2: 1,2-Diacyl-sn-glycerol => 1-Acylglycerol. 1,2-Diacyl-sn-glycerol + H2O <=> 1-Acylglycerol + Fatty acid (R02687, EC 3.1.1.3). Catalysed by triacylglycerol lipase: AR543_04045.
Step 3: 1-Acylglycerol => Glycerol. Reaction R01351. No gene is listed for this step.

[Further reactions]
- 1-Acyl-sn-glycerol 3-phosphate => Phosphatidate. Phosphatidate + CoA <=> 1-Acyl-sn-glycerol 3-phosphate + Acyl-CoA (R02241, EC 2.3.1.51). Catalysed by 1-acyl-sn-glycerol-3-phosphate acyltransferase: AR543_16610.
- Glycerol => sn-Glycerol 3-phosphate. ATP + Glycerol <=> ADP + sn-Glycerol 3-phosphate (R00847, EC 2.7.1.30). Catalysed by glycerol kinase: AR543_21570.
- Acyl phosphate + sn-Glycerol 3-phosphate => 1-Acyl-sn-glycerol 3-phosphate. Acyl phosphate + sn-Glycerol 3-phosphate <=> 1-Acyl-sn-glycerol 3-phosphate + Orthophosphate (R12241, EC 2.3.1.275). Catalysed by acyl phosphate:glycerol-3-phosphate acyltransferase: AR543_16595.
- 1,2-Diacyl-sn-glycerol => Phosphatidate. ATP + 1,2-Diacyl-sn-glycerol <=> ADP + Phosphatidate (R02240, EC 2.7.1.107). Catalysed by diacylglycerol kinase (ATP): AR543_06240, AR543_00610, AR543_02220.
- 1,2-Diacyl-sn-glycerol => 3-D-Glucosyl-1,2-diacylglycerol. UDP-glucose + 1,2-Diacyl-sn-glycerol <=> UDP + 3-D-Glucosyl-1,2-diacylglycerol (R02689, EC 2.4.1.315). Catalysed by processive 1,2-diacylglycerol beta-glucosyltransferase: AR543_05190, AR543_09095.
- 3-D-Glucosyl-1,2-diacylglycerol => Diglucosyldiacylglycerol. 3-D-Glucosyl-1,2-diacylglycerol + UDP-glucose <=> Diglucosyldiacylglycerol + UDP (R04377, EC 2.4.1.315). Catalysed by processive 1,2-diacylglycerol beta-glucosyltransferase: AR543_05190, AR543_09095.
- Diglucosyldiacylglycerol => Glycerophosphoglycoglycerolipid. Phosphatidylglycerol + Diglucosyldiacylglycerol <=> 1,2-Diacyl-sn-glycerol + Glycerophosphoglycoglycerolipid (R05081, EC 2.7.8.20). Catalysed by lipoteichoic acid synthase: AR543_10250.
- Digalactosyl-diacylglycerol => 1,2-Diacyl-3-beta-D-galactosyl-sn-glycerol. Digalactosyl-diacylglycerol + H2O <=> 1,2-Diacyl-3-beta-D-galactosyl-sn-glycerol + D-Galactose (R04470, EC 3.2.1.22). Catalysed by alpha-galactosidase: AR543_05840, AR543_15810.
- alpha-Kojibiosyldiacylglycerol => Glycerophosphoglycoglycerolipid. Phosphatidylglycerol + alpha-Kojibiosyldiacylglycerol <=> 1,2-Diacyl-sn-glycerol + Glycerophosphoglycoglycerolipid (R10849, EC 2.7.8.20). Catalysed by lipoteichoic acid synthase: AR543_10250.
- Glycerol <=> Glycerone. Glycerol + NAD+ <=> Glycerone + NADH + H+ (R01034, EC 1.1.1.6). Catalysed by glycerol dehydrogenase: AR543_10585.
- Glycerone => Glycerone phosphate. ATP + Glycerone <=> ADP + Glycerone phosphate (R01011, EC 2.7.1.29). Catalysed by triose/dihydroxyacetone kinase / FAD-AMP lyase (cyclizing): AR543_12045.
- D-Glyceraldehyde <=> D-Glycerate. D-Glyceraldehyde + NAD+ + H2O <=> D-Glycerate + NADH + H+ (R01752, EC 1.2.1.3). Catalysed by aldehyde dehydrogenase (NAD+): AR543_04690, AR543_12310, AR543_14095, AR543_19500.
- D-Glycerate => 2-Phospho-D-glycerate. D-Glycerate + ATP <=> 2-Phospho-D-glycerate + ADP (R08572, EC 2.7.1.165). Catalysed by glycerate 2-kinase: AR543_02260.
- Glycerol <=> D-Glyceraldehyde. Glycerol + NADP+ <=> D-Glyceraldehyde + NADPH + H+ (R01041, EC 1.1.1.2). Catalysed by alcohol dehydrogenase (NADP+): AR543_11960.
- Acyl-[acyl-carrier protein] => Acyl phosphate. Acyl-[acyl-carrier protein] + Orthophosphate <=> Acyl phosphate + Acyl-carrier protein (R12240, EC 2.3.1.274). Catalysed by phosphate acyltransferase: AR543_11010.
